# Novobiocin biosynthesis - Asaia platycodi JCM 25414
KEGG pathway aply00401
Organism: Asaia platycodi JCM 25414
The steps and any description are KEGG's general ones. This genome's genes are matched to them by orthology.
Only part of this genome's gene assignments is listed here.
Class: Metabolism > Biosynthesis of other secondary metabolites

Reactions:
  L-Tyrosine <=> 3-(4-Hydroxyphenyl)pyruvate. L-Tyrosine + 2-Oxoglutarate <=> 3-(4-Hydroxyphenyl)pyruvate + L-Glutamate (R00734, EC 2.6.1.9). Catalysed by histidinol-phosphate aminotransferase: hisC (JCM25414A_28160).
